A KEGG organism pathway
Organism: Prevotella melaninogenica (Prokaryotes > Bacteria > Bacteroidota > Prevotella)
The steps and any description are KEGG's general ones. This genome's genes are matched to them by orthology.

## Reaction sequence 1
1. Acetyl-CoA <=> Acetyl phosphate. Acetyl-CoA + Orthophosphate <=> CoA + Acetyl phosphate (R00230, EC 2.3.1.8). Catalysed by phosphate acetyltransferase: pta (HMPREF0659_A6214).
2. Acetyl phosphate <=> Acetate. ATP + Acetate <=> ADP + Acetyl phosphate (R00315, EC 2.7.2.1). Catalysed by acetate kinase: ackA (HMPREF0659_A6215).

This pathway is Taurine and hypotaurine metabolism - Prevotella melaninogenica.
KEGG pathway pmz00430
Class: Metabolism > Metabolism of other amino acids

## Modules complete in this genome
* Phosphate acetyltransferase-acetate kinase pathway, acetyl-CoA => acetate (M00579)
